# Cyanoamino acid metabolism - Halobacteriovorax marinus
KEGG pathway bmx00460
Organism: Halobacteriovorax marinus (Prokaryotes > Bacteria > Bdellovibrionota > Halobacteriovorax)
The steps and any description are KEGG's general ones. This genome's genes are matched to them by orthology.
Class: Metabolism > Metabolism of other amino acids

Reactions:
- L-Asparagine => L-Aspartate. L-Asparagine + H2O <=> L-Aspartate + Ammonia (R00485, EC 3.5.1.1). Catalysed by L-asparaginase: BMS_1279.
- 3-Cyano-L-alanine => gamma-Glutamyl-beta-cyanoalanine. 3-Cyano-L-alanine + L-Glutamate <=> gamma-Glutamyl-beta-cyanoalanine + H2O (R03970, EC 2.3.2.2). Catalysed by gamma-glutamyltranspeptidase / glutathione hydrolase: ggt (BMS_2383).
- 3-Aminopropiononitrile => gamma-Glutamyl-beta-aminopropiononitrile. 3-Aminopropiononitrile + L-Glutamate <=> gamma-Glutamyl-beta-aminopropiononitrile + H2O (R03971, EC 2.3.2.2). Catalysed by gamma-glutamyltranspeptidase / glutathione hydrolase: ggt.
- Glycine <=> L-Serine. 5,10-Methylenetetrahydrofolate + Glycine + H2O <=> Tetrahydrofolate + L-Serine (R00945, EC 2.1.2.1). Catalysed by glycine hydroxymethyltransferase: glyA (BMS_2795).
